Ribosome - Mycolicibacillus koreensis
KEGG pathway mkr03010
Organism: Mycolicibacillus koreensis (Prokaryotes > Bacteria > Actinomycetota > Mycolicibacillus)
Derived from the reference map by orthology, which does not show that the pathway is active here.
Class: Genetic Information Processing > Translation

Genes:
- MKOR_r00010: 16S ribosomal RNA [K01977]
- MKOR_r00060: 16S ribosomal RNA [K01977]
- MKOR_r00020: 23S ribosomal RNA [K01980]
- MKOR_r00050: 23S ribosomal RNA [K01980]
- MKOR_r00030: 5S ribosomal RNA [K01985]
- MKOR_r00040: 5S ribosomal RNA [K01985]
- rpsA (MKOR_09050): 30S ribosomal protein S1 [K02945]
- rpsB (MKOR_16770): 30S ribosomal protein S2 [K02967]
- rpsC (MKOR_22630): 30S ribosomal protein S3 [K02982]
- rpsD (MKOR_22180): 30S ribosomal protein S4 [K02986]
- rpsE (MKOR_22450): 30S ribosomal protein S5 [K02988]
- rpsF (MKOR_30810): 30S ribosomal protein S6 [K02990]
- rpsG (MKOR_22850): 30S ribosomal protein S7 [K02992]
- rpsH (MKOR_22480): 30S ribosomal protein S8 [K02994]
- rpsI (MKOR_22100): 30S ribosomal protein S9 [K02996]
- rpsJ (MKOR_22700): 30S ribosomal protein S10 [K02946]
- rpsK (MKOR_22190): 30S ribosomal protein S11 [K02948]
- rpsL (MKOR_22860): 30S ribosomal protein S12 [K02950]
- rpsM (MKOR_22200): 30S ribosomal protein S13 [K02952]
- rpsZ (MKOR_22490): 30S ribosomal protein S14 type Z [K02954]
- rpsO (MKOR_15920): 30S ribosomal protein S15 [K02956]
- MKOR_17000: hypothetical protein [K02959]
- MKOR_22600: hypothetical protein [K02961]
- rpsR2 (MKOR_30790): 30S ribosomal protein S18 2 [K02963]
- rpsS (MKOR_22650): 30S ribosomal protein S19 [K02965]
- rpsT (MKOR_03530): 30S ribosomal protein S20 [K02968]
- rplA (MKOR_23070): 50S ribosomal protein L1 [K02863]
- rplB (MKOR_22660): 50S ribosomal protein L2 [K02886]
- rplC (MKOR_22690): 50S ribosomal protein L3 [K02906]
- rplD (MKOR_22680): 50S ribosomal protein L4 [K02926]
- rplE (MKOR_22500): 50S ribosomal protein L5 [K02931]
- rplF (MKOR_22470): 50S ribosomal protein L6 [K02933]
- rplI (MKOR_30780): 50S ribosomal protein L9 [K02939]
- rplJ (MKOR_23000): 50S ribosomal protein L10 [K02864]
- rplK (MKOR_23080): 50S ribosomal protein L11 [K02867]
- rplL (MKOR_22990): 50S ribosomal protein L7/L12 [K02935]
- rplM (MKOR_22110): 50S ribosomal protein L13 [K02871]
- rplN (MKOR_22520): 50S ribosomal protein L14 [K02874]
- rplO (MKOR_22430): 50S ribosomal protein L15 [K02876]
- rplP (MKOR_22620): 50S ribosomal protein L16 [K02878]
- MKOR_22160: hypothetical protein [K02879]
- rplR (MKOR_22460): 50S ribosomal protein L18 [K02881]
- rplS (MKOR_16950): 50S ribosomal protein L19 [K02884]
- rplT (MKOR_08920): 50S ribosomal protein L20 [K02887]
- rplU (MKOR_03250): 50S ribosomal protein L21 [K02888]
- rplV (MKOR_22640): 50S ribosomal protein L22 [K02890]
- rplW (MKOR_22670): 50S ribosomal protein L23 [K02892]
- rplX (MKOR_22510): 50S ribosomal protein L24 [K02895]
- rplY (MKOR_39710): 50S ribosomal protein L25 [K02897]
- rpmA (MKOR_03260): 50S ribosomal protein L27 [K02899]
- MKOR_17350: 50S ribosomal protein L28 [K02902]
- rpmC (MKOR_22610): 50S ribosomal protein L29 [K02904]
- rpmD (MKOR_22440): 50S ribosomal protein L30 [K02907]
- rpmE (MKOR_01450): 50S ribosomal protein L31 [K02909]
- rpmF (MKOR_39160): 50S ribosomal protein L32 [K02911]
- rpmG2 (MKOR_23140): 50S ribosomal protein L33 2 [K02913]
- rpmH (MKOR_31140): 50S ribosomal protein L34 [K02914]
- rpmI (MKOR_08930): 50S ribosomal protein L35 [K02916]
